One subsystem of EMBL GEMs Geobacter uraniireducens Rf4, a genome-scale metabolic model of Geobacter uraniireducens Rf4: 6 reactions and 4 genes.
The model file names no subsystems; reactions are grouped by the subsystem or pathway that their identifiers have in BiGG, VMH, KEGG or MetaCyc, so a group may be only a fragment of its pathway.

1. Acetyl CoA C acyltransferase  decanoyl CoA, EC 2.3.1.16
   Acetyl-CoA + Decanoyl CoA <=> 3-Oxododecanoyl-CoA + CoA  (cytosol)
   Genes: WP_011938498.1

2. Acetyl CoA C acyltransferase  dodecanoyl CoA
   Acetyl-CoA + Dodecanoyl CoA n C120CoA <=> 3-Oxotetradecanoyl-CoA + CoA  (cytosol)
   Genes: WP_011938498.1

3. Acyl CoA dehydrogenase  2 methylbutnoyl CoA, EC 1.3.99.2
   O2 + 2 2-Methylbutanoyl-CoA => 2 H2O + 2 Trans-2-Methylbut-2-enoyl-CoA  (cytosol)
   Genes: WP_011938499.1 or WP_011940133.1

4. Acyl CoA dehydrogenase  decanoyl CoA, EC 1.1.1, 1.3.99.3
   NAD+ + Decanoyl CoA <=> Trans-Dec-2-enoyl-CoA + H+ + NADH  (cytosol)
   Genes: WP_011940133.1

5. Acyl CoA dehydrogenase  dodecanoyl CoA
   NAD+ + Dodecanoyl CoA n C120CoA <=> H+ + NADH + Trans Dodec 2 enoyl CoA  (cytosol)
   Genes: WP_011940133.1

6. 3 hydroxyacyl CoA dehydrogenase
   NAD+ + 3-Hydroxy-2-methylpropanoate => H+ + NADH + S Methylmalonate semialdehyde  (cytosol)
   Genes: WP_011938497.1

Genes: WP_011938498.1, WP_011938499.1, WP_011940133.1, WP_011938497.1

Subsystem: Lipids